Pathway: D-Amino acid metabolism - Zygosaccharomyces rouxii
KEGG pathway zro00470
Organism: Zygosaccharomyces rouxii (Eukaryotes > Fungi > Ascomycetes > Saccharomycetes)
Projected from a reference pathway through KEGG orthologs, so not all of it need apply to this organism.
Class: Metabolism > Metabolism of other amino acids

## Reactions
  cis-4-Hydroxy-D-proline => 1-Pyrroline-4-hydroxy-2-carboxylate. cis-4-Hydroxy-D-proline + Oxygen <=> 1-Pyrroline-4-hydroxy-2-carboxylate + Hydrogen peroxide (R04221, EC 1.4.3.3). Catalysed by D-amino-acid oxidase: ZYRO0A12804g, ZYRO0B01892g, ZYRO0G21538g.
  D-Arginine => D-Ornithine. D-Arginine + H2O <=> D-Ornithine + Urea (R02458, EC 3.5.3.10). Catalysed by guanidinobutyrase / D-arginase: ZYRO0A03080g, ZYRO0G05610g.
  D-Ornithine => 5-Amino-2-oxopentanoic acid. D-Ornithine + H2O + Oxygen <=> 5-Amino-2-oxopentanoic acid + Ammonia + Hydrogen peroxide (R02457, EC 1.4.3.3). Catalysed by D-amino-acid oxidase: ZYRO0A12804g, ZYRO0B01892g, ZYRO0G21538g.
  D-Arginine => 5-Guanidino-2-oxopentanoate. D-Arginine + H2O + Oxygen <=> 5-Guanidino-2-oxopentanoate + Ammonia + Hydrogen peroxide (R02923, EC 1.4.3.3). Catalysed by D-amino-acid oxidase: ZYRO0A12804g, ZYRO0B01892g, ZYRO0G21538g.
  D-Serine <=> Pyruvate. D-Serine <=> Pyruvate + Ammonia (R00221, EC 4.3.1.18). Catalysed by D-serine ammonia-lyase: ZYRO0G19404g.
  D-Proline => 1-Pyrroline-2-carboxylate. D-Proline + Oxygen <=> 1-Pyrroline-2-carboxylate + Hydrogen peroxide (R02894, EC 1.4.3.3). Catalysed by D-amino-acid oxidase: ZYRO0A12804g, ZYRO0B01892g, ZYRO0G21538g.

## Compounds on the reference map, across all species
Pyruvate; L-Glutamate; 2-Oxoglutarate; Oxaloacetate; Glycine; L-Alanine; L-Lysine; L-Aspartate; L-Arginine; L-Glutamine; L-Serine; L-Methionine; L-Ornithine; L-Phenylalanine; Acetaldehyde; L-Cysteine; D-Alanine; Putrescine; L-Histidine; L-Proline; Phenylpyruvate; L-Threonine; D-Glutamate; D-Aspartate; 5-Aminopentanoate; 2,5-Dioxopentanoate; D-Ornithine; N-Acetyl-L-glutamate; LL-2,6-Diaminoheptanedioate; meso-2,6-Diaminoheptanedioate; UDP-N-acetylmuramoyl-L-alanyl-D-glutamate; D-Lysine; D-Serine; D-Proline; D-Arginine; D-Cysteine; D-Glutamine; D-Threonine; D-Methionine; D-Alanyl-D-alanine; 5-Amino-2-oxopentanoic acid; Hydroxyproline; 4-Methylthio-2-oxobutanoic acid; Bacitracin; Cadaverine; D-Lombricine; 5-Oxo-D-proline; D-Phenylalanine; N-Phospho-D-lombricine; 6-Amino-2-oxohexanoate; 2-Amino-4-oxopentanoic acid; cis-4-Hydroxy-D-proline; 1-Pyrroline-2-carboxylate; 5-Guanidino-2-oxopentanoate; 5-D-Glutamyl-D-glutamyl-peptide; (2R,4S)-2,4-Diaminopentanoate; O-D-Alanyl-poly(ribitol phosphate); 1-Pyrroline-4-hydroxy-2-carboxylate; D-Alanyl-alanyl-poly(glycerolphosphate); (2R,5S)-2,5-Diaminohexanoate; N-Acetyl-D-phenylalanine; 2-Amino-5-oxohexanoate; Linatine; 2-Oxo-4-hydroxy-5-aminovalerate; Pyrrole-2-carboxylate; D-Histidine; Staphylopine; (2S)-2-Amino-4-{[(1R)-1-carboxy-2-(1H-imidazol-4-yl)ethyl]amino}butanoate; N-Acetyl-D-glutamate

## Related pathways
  Glycolysis / Gluconeogenesis; Citrate cycle (TCA cycle); Alanine, aspartate and glutamate metabolism; Glycine, serine and threonine metabolism; Cysteine and methionine metabolism; Lysine biosynthesis; Lysine degradation; Arginine and proline metabolism; Histidine metabolism; Phenylalanine metabolism; Pyruvate metabolism
